Proline biosynthesis in Terribacillus goriensis MP602

Genome GCF_000725365.1 (Bacilli); 3 of 4 orthologous groups present.

- ProB, Glutamate 5-kinase (COG0263; EC 2.7.2.11): GZ22_RS07525 (WP_038560700.1, 364 aa), GZ22_RS11660 (WP_038562692.1, 367 aa)
  L-glutamate + ATP = L-glutamyl 5-phosphate + ADP
- ProA, Gamma-glutamyl phosphate reductase (COG0014; EC 1.2.1.41): GZ22_RS11665 (WP_038562695.1, 420 aa)
  L-glutamate 5-semialdehyde + phosphate + NADP(+) = L-glutamyl 5-phosphate + NADPH + H(+)
- ProC, Pyrroline-5-carboxylate reductase (COG0345; EC 1.5.1.2): GZ22_RS09185 (WP_038561485.1, 274 aa), GZ22_RS11240 (WP_038562575.1, 273 aa), GZ22_RS11655 (WP_099046365.1, 280 aa)
  (1) L-proline + NAD(+) = (S)-1-pyrroline-5-carboxylate + NADH + 2 H(+). (2) L-proline + NADP(+) = (S)-1-pyrroline-5-carboxylate + NADPH + 2 H(+)
Not found in this genome: OCDMu (COG2423)
